Pathway: Nitrogen metabolism - Acidiferrobacter sp. SPIII_3
KEGG pathway acii00910
Organism: Acidiferrobacter sp. SPIII_3 (Prokaryotes > Bacteria > other Gammaproteobacteria > Acidiferrobacter)
The steps and any description are KEGG's general ones. This genome's genes are matched to them by orthology.
Class: Metabolism > Energy metabolism

The biological process of the nitrogen cycle is a complex interplay among different microorganisms catalyzing different reactions, where nitrogen is found in various oxidation states ranging from +5 in nitrate to -3 in ammonia. The core nitrogen cycle involves four reduction pathways and two oxidation pathways. Nitrogen fixation is the process of reducing atmospheric molecular nitrogen to ammonia, a biologically useful reduced form incorporated into amino acids and other vital compounds. The ability of fixing atmospheric nitrogen by the nitrogenase enzyme complex is present in restricted prokaryotes (diazotrophs). The other reduction pathways are assimilatory nitrate reduction and dissimilatory nitrate reduction both for conversion to ammonia, and denitrification. Denitrification is a respiration in which nitrate or nitrite is reduced as a terminal electron acceptor under low oxygen or anoxic conditions, producing gaseous nitrogen compounds (N2, NO and N2O) to the atmosphere. The two oxidation pathways are nitrification and anaerobic ammonium oxidation (anammox). Nitrification is the oxidation of ammonia (NH3) with oxygen into nitrite followed by the oxidation of nitrite into nitrate. The first step is performed by ammonia-oxidizing microorganisms (e.g., Nitrosomonas and Nitrosococcus) and the second step by nitrite-oxidizing microorganisms (e.g., Nitrobacter). Anammox is a biochemical process of oxidizing ammonium (NH4+) into dinitrogen gas (N2) using nitrite as an electron acceptor. It occurs in the anammoxosome, a membrane bound compartment inside the cytoplasm, of anammox bacteria (e.g., Planctomycetes).

## Assimilatory nitrate reduction, nitrate => ammonia (module M00531, complete in this genome)
1) Nitrate <=> Nitrite. Nitrite + Acceptor + H2O <=> Nitrate + Reduced acceptor (R00798, EC 1.7.99.-). Catalysed by nitrate reductase / nitrite oxidoreductase, beta subunit: C4901_15060; assimilatory nitrate reductase catalytic subunit: C4901_16560.
2) Nitrite => Ammonia. Ammonia + 3 NAD+ + 2 H2O <=> Nitrite + 3 NADH + 3 H+ (R00787, EC 1.7.1.4). Catalysed by nitrite reductase [NAD(P)H] small subunit: nirD (C4901_05880); nitrite reductase [NAD(P)H] large subunit: C4901_05885. Alternatively: Ammonia + 3 NADP+ + 2 H2O <=> Nitrite + 3 NADPH + 3 H+ (R00789, EC 1.7.1.4). Catalysed by nitrite reductase [NAD(P)H] small subunit: nirD; nitrite reductase [NAD(P)H] large subunit: C4901_05885.

## Further reactions
- Nitrogen => Ammonia. 16 ATP + Nitrogen + 8 Reduced ferredoxin + 8 H+ + 16 H2O <=> 16 Orthophosphate + 16 ADP + 8 Oxidized ferredoxin + 2 Ammonia + Hydrogen (R05185, EC 1.18.6.1). Catalysed by nitrogenase molybdenum-iron protein alpha chain: nifD (C4901_14745); nitrogenase iron protein NifH: nifH (C4901_14750); nitrogenase molybdenum-iron protein beta chain: nifK (C4901_14740).
- Nitrite => Nitric oxide. Nitric oxide + H2O + Ferricytochrome c <=> Nitrite + Ferrocytochrome c + H+ (R00783, EC 1.7.2.1). Catalysed by nitrite reductase (NO-forming): nirK (C4901_10140).
- Nitrite => Nitric oxide. Nitric oxide + H2O + Oxidized azurin <=> Nitrite + Reduced azurin + H+ (R00785, EC 1.7.2.1). Catalysed by nitrite reductase (NO-forming): nirK.
- Nitric oxide => Nitrous oxide. 2 Nitric oxide + 2 Ferrocytochrome c + 2 H+ <=> Nitrous oxide + 2 Ferricytochrome c + H2O (R00294, EC 1.7.2.5). Catalysed by nitric oxide reductase subunit B: C4901_15180.
- Nitrate => Nitrite. Nitrate + Hydroquinone <=> Nitrite + Quinone + H2O (R09497, EC 1.7.5.1). Catalysed by nitrate reductase / nitrite oxidoreductase, beta subunit: C4901_15060.
- Ammonia => L-Glutamine. ATP + L-Glutamate + Ammonia <=> ADP + Orthophosphate + L-Glutamine (R00253, EC 6.3.1.2). Catalysed by glutamine synthetase: glnA (C4901_01205), glnT (C4901_06435).
- L-Glutamate <=> Ammonia. L-Glutamate + NADP+ + H2O <=> 2-Oxoglutarate + Ammonia + NADPH + H+ (R00248, EC 1.4.1.13). Catalysed by glutamate synthase (NADPH) large chain: C4901_16280; glutamate synthase (NADPH) small chain: C4901_16275.
- L-Glutamine => L-Glutamate. 2 L-Glutamate + NADP+ <=> L-Glutamine + 2-Oxoglutarate + NADPH + H+ (R00114, EC 1.4.1.13). Catalysed by glutamate synthase (NADPH) large chain: C4901_16280; glutamate synthase (NADPH) small chain: C4901_16275.
- CO2 => HCO3-. HCO3- + H+ <=> CO2 + H2O (R10092, EC 4.2.1.1). Catalysed by carbonic anhydrase: C4901_03535; carbonic anhydrase: C4901_10105.
- HCO3- + Cyanate => Carbamate. Cyanate + H+ + HCO3- <=> CO2 + Carbamate (R03546, EC 4.2.1.104). Catalysed by cyanate lyase: cynS (C4901_16365).
- 2-Nitropropane => Nitrite. Ethylnitronate + Oxygen + Reduced FMN <=> Acetaldehyde + Nitrite + FMN + H2O (R00025, EC 1.13.12.16). Catalysed by nitronate monooxygenase: C4901_01345, C4901_16685.
- Formamide => Ammonia + Formate. Formamide + H2O <=> Formate + Ammonia (R00524, EC 3.5.1.49). Catalysed by formamidase: C4901_06235.

## Other genes on the map
- C4901_16570: MFS transporter [K02575]
- C4901_16380: nitrate ABC transporter substrate-binding protein [K15576]
- C4901_16375: nitrate ABC transporter, permease protein [K15577]
- C4901_16370: nitrate/sulfonate/bicarbonate ABC transporter ATP-binding protein [K15578; EC 7.3.2.4]

## Modules complete in this genome
- Assimilatory nitrate reduction, nitrate => ammonia (M00531)
- Nitrogen fixation, nitrogen => ammonia (M00175)
